# External stimuli response > temperature > heat response > monogalactosyldiacylglycerol lipase (HIL1)

Organism: Lactuca sativa
Source: MapMan bin assignment (PLAZA 5.0)

Genes assigned to this bin (1):
- Lsat_1_v5_gn_6_67861

Identifier: 26.4.2.2
Parent bin: External stimuli response > temperature > heat response
